Pyrimidine metabolism in Coccidioides immitis (strain RS)
Subsystem of Path2Models BMID000000141846, a genome-scale metabolic model of Coccidioides immitis (strain RS). It holds 57 reactions and 62 genes.
The model assigns no subsystems; reactions are grouped by the KEGG pathway of their KEGG reaction, so a group may be only a fragment of its pathway. Arrows are two-way because the pipeline did not curate directions.

- orotate + succinate(2-) <=> (S)-dihydroorotate + fumarate(2-) in the intracellular. (S)-dihydroorotate:fumarate oxidoreductase (EC 1.3.98.1), encoded by CIMG_07941.
- H2O + (S)-dihydroorotate <=> H(+) + N-carbamoyl-L-aspartate(2-) in the intracellular. (S)-dihydroorotate amidohydrolase (EC 3.5.2.3), encoded by CIMG_08074.
- H(+) + N-carbamoyl-L-aspartate(2-) + phosphate <=> carbamoyl phosphate(2-) + L-aspartate(1-) in the intracellular. carbamoyl-phosphate:L-aspartate carbamoyltransferase (EC 2.1.3.2), encoded by CIMG_09796.
- H2O + 2 ATP + L-glutamine zwitterion + bicarbonate <=> 2 H(+) + carbamoyl phosphate(2-) + 2 ADP + L-glutamate + phosphate in the intracellular. hydrogen-carbonate:L-glutamine amido-ligase (ADP-forming, carbamate-phosphorylating) (EC 6.3.5.5), encoded by CIMG_02226 or CIMG_06058 or CIMG_09796.
- 2 H(+) + CTP(3-) + ADP + L-glutamate + phosphate <=> UTP (3-) + H2O + ATP + L-glutamine zwitterion in the intracellular. UTP:L-glutamine amido-ligase (ADP-forming) (EC 6.3.4.2), encoded by CIMG_05498.
- diphosphate(3-) + A 3'-phosphopolynucleotide <=> UTP (3-) + A 3'-phosphopolynucleotide in the intracellular. UTP:RNA uridylyltransferase (EC 2.7.7.48, 2.7.7.52, 2.7.7.6), encoded by CIMG_00666 or CIMG_00750 or CIMG_00841 or CIMG_01122 or CIMG_02213 or CIMG_02356 or CIMG_02708 or CIMG_03244 or CIMG_03349 or CIMG_03378 or CIMG_03709 or CIMG_04307 or CIMG_04474 or CIMG_04634 or CIMG_04878 or CIMG_05104 or CIMG_05636 or CIMG_06056 or CIMG_06065 or CIMG_06286 or CIMG_06297 or CIMG_07491 or CIMG_07772 or CIMG_07813.
- A 3'-phosphopolynucleotide + CTP(3-) <=> diphosphate(3-) + A 3'-phosphopolynucleotide in the intracellular. CTP:RNA cytidylyltransferase (DNA-directed) (EC 2.7.7.48, 2.7.7.6), encoded by CIMG_00666 or CIMG_00750 or CIMG_00841 or CIMG_01122 or CIMG_02213 or CIMG_02356 or CIMG_02708 or CIMG_03244 or CIMG_03349 or CIMG_03378 or CIMG_03709 or CIMG_04307 or CIMG_04474 or CIMG_04634 or CIMG_04878 or CIMG_05104 or CIMG_05636 or CIMG_06056 or CIMG_06065 or CIMG_06286 or CIMG_06297 or CIMG_07491 or CIMG_07772 or CIMG_07813.
- orotate + 5-phosphoribosyl diphosphate <=> diphosphate(3-) + orotidine 5'-phosphate(3-) in the intracellular. Orotidine-5'-phosphate:diphosphate phospho-alpha-D-ribosyl-transferase (EC 2.4.2.10), encoded by CIMG_08203.
- H(+) + orotidine 5'-phosphate(3-) <=> CO(2) + UMP(2-) in the intracellular. orotidine-5'-phosphate carboxy-lyase (UMP-forming) (EC 4.1.1.23), encoded by CIMG_00862.
- UDP + ADP <=> ATP + UMP(2-) in the intracellular. ATP:UMP phosphotransferase (EC 2.7.4.14, 2.7.4.22, 2.7.4.25, 2.7.4.4), encoded by CIMG_07499.
- uracil + 5-phosphoribosyl diphosphate <=> diphosphate(3-) + UMP(2-) in the intracellular. UMP:diphosphate phospho-alpha-D-ribosyltransferase (EC 2.4.2.9), encoded by CIMG_06349 or CIMG_09512.
- diphosphate(3-) + DNA <=> dCTP(3-) + DNA in the intracellular. Deoxycytidine triphosphate:DNA deoxynucleotidyltransferase (DNA-directed) (EC 2.7.7.7), encoded by CIMG_01894 or CIMG_04251 or CIMG_04813 or CIMG_05534 or CIMG_07567 or CIMG_07889 or CIMG_09270 or CIMG_09453 or CIMG_09472 or CIMG_09701 or CIMG_00399 or CIMG_09312.
- 2 H(+) + dCDP + UMP(2-) <=> uridine + dCTP(3-) in the intracellular. dCTP:uridine 5'-phosphotransferase (EC 2.7.1.48), encoded by CIMG_00747.
- 2 H(+) + CMP + dCDP <=> cytidine + dCTP(3-) in the intracellular. dCTP:cytidine 5'-phosphotransferase (EC 2.7.1.48), encoded by CIMG_00747.
- H(+) + CMP + ADP <=> ATP + cytidine in the intracellular. ATP:cytidine 5'-phosphotransferase (EC 2.7.1.-, 2.7.1.48, 2.7.1.76), encoded by CIMG_00747.
- 2 H(+) + UDP + CMP <=> UTP (3-) + cytidine in the intracellular. UTP:cytidine 5'-phosphotransferase (EC 2.7.1.48), encoded by CIMG_00747.
- H(+) + cytidine + GTP <=> H(+) + GDP(2-) + CMP in the intracellular. GTP:cytidine 5'-phosphotransferase (EC 2.7.1.-, 2.7.1.48), encoded by CIMG_00747.
- H(+) + uridine + GTP <=> H(+) + GDP(2-) + UMP(2-) in the intracellular. GTP:uridine 5'-phosphotransferase (EC 2.7.1.48), encoded by CIMG_00747.
- H(+) + ADP + UMP(2-) <=> uridine + ATP in the intracellular. ATP:uridine 5'-phosphotransferase (EC 2.7.1.48), encoded by CIMG_00747.
- 2 H(+) + UDP + UMP(2-) <=> UTP (3-) + uridine in the intracellular. UTP:uridine 5'-phosphotransferase (EC 2.7.1.48), encoded by CIMG_00747.
- 2 H(+) + UMP(2-) + IDP <=> uridine + ITP(3-) in the intracellular. ITP:uridine 5'-phosphotransferase (EC 2.7.1.48), encoded by CIMG_00747.
- 2 H(+) + CMP + IDP <=> cytidine + ITP(3-) in the intracellular. ITP:cytidine 5'-phosphotransferase (EC 2.7.1.48), encoded by CIMG_00747.
- H(+) + CMP + dADP <=> dATP + cytidine in the intracellular. dATP:cytidine 5'-phosphotransferase (EC 2.7.1.48), encoded by CIMG_00747.
- 2 H(+) + CMP + dGDP <=> cytidine + dGTP(3-) in the intracellular. dGTP:cytidine 5'-phosphotransferase (EC 2.7.1.48), encoded by CIMG_00747.
- 2 H(+) + dTDP + CMP <=> cytidine + dTTP(3-) in the intracellular. dTTP:cytidine 5'-phosphotransferase (EC 2.7.1.48), encoded by CIMG_00747.
- 2 H(+) + CMP + dUDP <=> cytidine + dUTP(3-) in the intracellular. dUTP:cytidine 5'-phosphotransferase (EC 2.7.1.48), encoded by CIMG_00747.
- H(+) + H2O + cytidine <=> NH4(+) + uridine in the intracellular. Cytidine aminohydrolase (EC 3.5.4.5), encoded by CIMG_02312.
- 2 H(+) + CTP(3-) + ADP + phosphate <=> UTP (3-) + NH4(+) + ATP in the intracellular. UTP:ammonia ligase (ADP-forming) (EC 6.3.4.2), encoded by CIMG_05498.
- H(+) + H2O + dCMP(2-) <=> NH4(+) + dUMP in the intracellular. dCMP aminohydrolase (EC 3.5.4.12, 3.5.4.14), encoded by CIMG_04268.
- H2O + dUTP(3-) <=> H(+) + diphosphate(3-) + dUMP in the intracellular. dUTP nucleotidohydrolase (EC 3.6.1.19, 3.6.1.23), encoded by CIMG_04792 or CIMG_06362.
- dUDP + ADP <=> dUMP + ATP in the intracellular. ATP:dUMP phosphotransferase (EC 2.7.4.14, 2.7.4.22, 2.7.4.25, 2.7.4.4, 2.7.4.9, 2.7.4.-), encoded by CIMG_06556.
- (6R)-5,10-methylenetetrahydrofolate + dUMP <=> dTMP + dihydrofolate(2-) in the intracellular. 5,10-Methylenetetrahydrofolate:dUMP C-methyltransferase (EC 2.1.1.45), encoded by CIMG_08646.
- dTDP + ADP <=> dTMP + ATP in the intracellular. ATP:dTMP phosphotransferase (EC 2.7.4.12, 2.7.4.9), encoded by CIMG_06556.
- diphosphate(3-) + DNA <=> dTTP(3-) + DNA in the intracellular. deoxythymidine triphosphate:DNA deoxynucleotidyltransferase (DNA-directed) (EC 2.7.7.7), encoded by CIMG_01894 or CIMG_04251 or CIMG_04813 or CIMG_05534 or CIMG_07567 or CIMG_07889 or CIMG_09270 or CIMG_09453 or CIMG_09472 or CIMG_09701 or CIMG_00399 or CIMG_09312.
- 2 H(+) + dTDP + UMP(2-) <=> uridine + dTTP(3-) in the intracellular. dTTP:uridine 5'-phosphotransferase (EC 2.7.1.48), encoded by CIMG_00747.
- H(+) + dTDP + ATP <=> dTTP(3-) + ADP in the intracellular. ATP:dTDP phosphotransferase (EC 2.7.4.6), encoded by CIMG_06562.
- H(+) + dADP + UMP(2-) <=> dATP + uridine in the intracellular. dATP:uridine 5'-phosphotransferase (EC 2.7.1.48), encoded by CIMG_00747.
- 2 H(+) + dGDP + UMP(2-) <=> uridine + dGTP(3-) in the intracellular. dGTP:uridine 5'-phosphotransferase (EC 2.7.1.48), encoded by CIMG_00747.
- 2 H(+) + dUDP + UMP(2-) <=> uridine + dUTP(3-) in the intracellular. dUTP:uridine 5'-phosphotransferase (EC 2.7.1.48), encoded by CIMG_00747.
- H(+) + ATP + dUDP <=> dUTP(3-) + ADP in the intracellular. ATP:dUDP phosphotransferase (EC 2.7.4.6), encoded by CIMG_06562.
- H2O + uridine <=> uracil + beta-D-ribose in the intracellular. Uridine ribohydrolase (EC 3.2.2.3), encoded by CIMG_03920.
- 2'-deoxyuridine + phosphate <=> uracil + 2-deoxy-alpha-D-ribose 1-phosphate(2-) in the intracellular. deoxyuridine:orthophosphate 2-deoxy-D-ribosyltransferase (EC 2.4.2.1, 2.4.2.2, 2.4.2.23, 2.4.2.4), encoded by CIMG_02566.
- H2O + pseudouridine 5'-phosphate(2-) <=> uracil + D-ribose 5-phosphate in the intracellular. uracil hydro-lyase (adding D-ribose 5-phosphate;pseudouridine-5'-phosphate-forming) (EC 3.2.-.-, 4.2.1.70), encoded by CIMG_01015.
- H(+) + diphosphate(3-) + UMP(2-) <=> UTP (3-) + H2O in the intracellular. Uridine triphosphate pyrophosphohydrolase (EC 3.1.3.31, 3.1.4.1, 3.6.1.19, 3.6.1.23, 3.6.1.8, 3.6.1.9), encoded by CIMG_06362.
- H(+) + UDP + ATP <=> UTP (3-) + ADP in the intracellular. ATP:UDP phosphotransferase (EC 2.7.4.6), encoded by CIMG_06562.
- H(+) + H2O + 2'-deoxycytidine <=> NH4(+) + 2'-deoxyuridine in the intracellular. Deoxycytidine aminohydrolase (EC 3.5.4.14, 3.5.4.5), encoded by CIMG_02312.
- H(+) + ATP + dCDP <=> dCTP(3-) + ADP in the intracellular. ATP:dCDP phosphotransferase (EC 2.7.4.6), encoded by CIMG_06562.
- orotate + a quinol <=> a quinone + (S)-dihydroorotate in the intracellular. (S)-dihydroorotate:quinone oxidoreductase (EC 1.3.5.2), encoded by CIMG_07941.
- H(+) + NADH(2-) + orotate <=> (S)-dihydroorotate + NAD(+) in the intracellular. (S)-dihydroorotate:NAD+ oxidoreductase (EC 1.3.1.14, 1.3.3.2, 1.3.99.11), encoded by CIMG_07941.
- H(+) + CDP + ATP <=> CTP(3-) + ADP in the intracellular. ATP:CDP phosphotransferase (EC 2.7.4.3, 2.7.4.6), encoded by CIMG_06562.
- CDP + ADP <=> ATP + CMP in the intracellular. ATP:CMP phosphotransferase (EC 2.7.4.14, 2.7.4.25, 2.7.4.3), encoded by CIMG_07499.
- H(+) + 3-oxopropanoate + NADPH <=> NADP(+) + 3-hydroxypropanoate in the intracellular. 3-hydroxypropionate:NADP+ oxidoreductase (EC 1.1.1.-, 1.1.1.298), encoded by CIMG_00647.
- H(+) + thioredoxin disulfide + NADPH <=> thioredoxin + NADP(+) in the intracellular. NADPH:oxidized-thioredoxin oxidoreductase (EC 1.6.4.5, 1.8.1.9), encoded by CIMG_00627.
- thioredoxin + UDP <=> thioredoxin disulfide + H2O + dUDP in the intracellular. 2'-Deoxyuridine 5'-diphosphate:oxidized-thioredoxin 2'-oxidoreductase (EC 1.17.4.1), encoded by CIMG_04098 or CIMG_09346.
- thioredoxin + CDP <=> thioredoxin disulfide + H2O + dCDP in the intracellular. 2'-Deoxycytidine diphosphate:oxidized-thioredoxin 2'-oxidoreductase (EC 1.17.4.1), encoded by CIMG_04098 or CIMG_09346.
- dCDP + ADP <=> dCMP(2-) + ATP in the intracellular. ATP:dCMP phosphotransferase (EC 2.7.4.14, 2.7.4.25, 2.7.4.-), encoded by CIMG_07499.
- H2O + dCDP <=> H(+) + dCMP(2-) + phosphate in the intracellular. dCDP nucleotidohydrolase (EC 3.6.1.12, 3.6.1.15, 3.6.1.19, 3.6.1.6, 3.6.1.9), encoded by CIMG_07499.

Genes: CIMG_04098, CIMG_09346, CIMG_02226, CIMG_06058, CIMG_09796, CIMG_08074, CIMG_07941, CIMG_08203, CIMG_00666, CIMG_00750, CIMG_00841, CIMG_01122, CIMG_02213, CIMG_02356, CIMG_02708, CIMG_03244, CIMG_03349, CIMG_03378, CIMG_03709, CIMG_04307, CIMG_04474, CIMG_04634, CIMG_04878, CIMG_05104, CIMG_05636, CIMG_06056, CIMG_06065, CIMG_06286, CIMG_06297, CIMG_07491, CIMG_07772, CIMG_07813, CIMG_06562, CIMG_07499, CIMG_05498, CIMG_06349, CIMG_09512, CIMG_00747, CIMG_03920, CIMG_02312, CIMG_00627, CIMG_01894, CIMG_04251, CIMG_04813, CIMG_05534, CIMG_07567, CIMG_07889, CIMG_09270, CIMG_09453, CIMG_09472, CIMG_09701, CIMG_00399, CIMG_09312, CIMG_04268, CIMG_04792, CIMG_06362, CIMG_06556, CIMG_02566, CIMG_08646, CIMG_00862, CIMG_00647, CIMG_01015